# RNA processing > pre-mRNA splicing > U2-type-intron-specific major spliceosome > U2 small nuclear ribonucleoprotein particle (snRNP) > splicing factor 3B complex > component SF3B3

Organism: Helianthus annuus
Source: MapMan bin assignment (PLAZA 5.0)

Genes assigned to this bin (3):
- HanXRQChr08g0228691
- HanXRQChr14g0437201
- HanXRQChr08g0234761

Identifier: 16.2.1.2.4.3
Parent bin: RNA processing > pre-mRNA splicing > U2-type-intron-specific major spliceosome > U2 small nuclear ribonucleoprotein particle (snRNP) > splicing factor 3B complex
